A KEGG organism pathway
Organism: Arcobacter porcinus (Prokaryotes > Bacteria > Campylobacterota > Arcobacter)
Projected from a reference pathway through KEGG orthologs, so not all of it need apply to this organism.

Reaction sequence 1:
1. Sedoheptulose 7-phosphate <=> D-glycero-beta-D-manno-Heptose 7-phosphate (R05645, EC 5.3.1.28). Catalysed by D-sedoheptulose 7-phosphate isomerase: gmhA (APORC_1513).
2. D-glycero-beta-D-manno-Heptose 7-phosphate => D-glycero-beta-D-manno-Heptose 1,7-bisphosphate. ATP + D-glycero-beta-D-manno-Heptose 7-phosphate <=> ADP + D-glycero-beta-D-manno-Heptose 1,7-bisphosphate (R05646, EC 2.7.1.167). Catalysed by D-beta-D-heptose 7-phosphate kinase / D-beta-D-heptose 1-phosphate adenosyltransferase: waaE (APORC_1512).
3. D-glycero-beta-D-manno-Heptose 1,7-bisphosphate => D-glycero-beta-D-manno-Heptose 1-phosphate. D-glycero-beta-D-manno-Heptose 1,7-bisphosphate + H2O <=> D-glycero-beta-D-manno-Heptose 1-phosphate + Orthophosphate (R05647, EC 3.1.3.82). Catalysed by D-glycero-D-manno-heptose 1,7-bisphosphate phosphatase: gmhB (APORC_1510).
4. D-glycero-beta-D-manno-Heptose 1-phosphate => ADP-D-glycero-beta-D-manno-heptose. ATP + D-glycero-beta-D-manno-Heptose 1-phosphate <=> Diphosphate + ADP-D-glycero-beta-D-manno-heptose (R05644, EC 2.7.7.70). Catalysed by D-beta-D-heptose 7-phosphate kinase / D-beta-D-heptose 1-phosphate adenosyltransferase: waaE.
5. ADP-D-glycero-beta-D-manno-heptose <=> ADP-L-glycero-beta-D-manno-heptose (R05176, EC 5.1.3.20). Catalysed by ADP-L-glycero-D-manno-heptose 6-epimerase: waaD (APORC_1511).

Reaction sequence 2:
1. D-Ribulose 5-phosphate <=> D-Arabinose 5-phosphate. D-Arabinose 5-phosphate <=> D-Ribulose 5-phosphate (R01530, EC 5.3.1.13). Catalysed by arabinose-5-phosphate isomerase: kpsF (APORC_0038).
2. D-Arabinose 5-phosphate => 3-Deoxy-D-manno-octulosonate 8-phosphate. 3-Deoxy-D-manno-octulosonate 8-phosphate + Orthophosphate <=> Phosphoenolpyruvate + D-Arabinose 5-phosphate + H2O (R03254, EC 2.5.1.55). Catalysed by 2-dehydro-3-deoxyphosphooctonate aldolase (KDO 8-P synthase): kdsA (APORC_1215).
3. 3-Deoxy-D-manno-octulosonate 8-phosphate => 3-Deoxy-D-manno-octulosonate. 3-Deoxy-D-manno-octulosonate 8-phosphate + H2O <=> 3-Deoxy-D-manno-octulosonate + Orthophosphate (R03350, EC 3.1.3.45). Catalysed by 3-deoxy-D-manno-octulosonate 8-phosphate phosphatase (KDO 8-P phosphatase): kdsC (APORC_0595).
4. 3-Deoxy-D-manno-octulosonate => CMP-3-deoxy-D-manno-octulosonate. CTP + 3-Deoxy-D-manno-octulosonate <=> Diphosphate + CMP-3-deoxy-D-manno-octulosonate (R03351, EC 2.7.7.38). Catalysed by 3-deoxy-manno-octulosonate cytidylyltransferase (CMP-KDO synthetase): kdsB (APORC_0570), APORC_1713.

Reaction sequence 3:
1. D-Glucose 1-phosphate => dTDP-glucose. dTTP + D-Glucose 1-phosphate <=> Diphosphate + dTDP-glucose (R02328, EC 2.7.7.24). Catalysed by glucose-1-phosphate thymidylyltransferase: APORC_0911.
2. dTDP-glucose => dTDP-4-oxo-6-deoxy-D-glucose. dTDP-glucose <=> dTDP-4-oxo-6-deoxy-D-glucose + H2O (R06513, EC 4.2.1.46). Catalysed by dTDP-glucose 4,6-dehydratase: APORC_0914.
3. dTDP-4-oxo-6-deoxy-D-glucose <=> dTDP-4-dehydro-beta-L-rhamnose (R06514, EC 5.1.3.13). Catalysed by dTDP-4-dehydrorhamnose 3,5-epimerase: APORC_0912.
4. dTDP-4-dehydro-beta-L-rhamnose => dTDP-L-rhamnose. dTDP-L-rhamnose + NADP+ <=> dTDP-4-dehydro-beta-L-rhamnose + NADPH + H+ (R02777, EC 1.1.1.133). Catalysed by dTDP-4-dehydrorhamnose reductase: APORC_0913.

Reaction sequence 4 (genes listed for only part of it):
1. UDP-N-acetyl-alpha-D-glucosamine => UDP-2-acetamido-2,6-dideoxy-beta-L-arabino-hexos-4-ulose. UDP-N-acetyl-alpha-D-glucosamine <=> UDP-2-acetamido-2,6-dideoxy-beta-L-arabino-hexos-4-ulose + H2O (R09697, EC 4.2.1.115). Catalysed by UDP-N-acetylglucosamine 4,6-dehydratase: pseB (APORC_1986).
2. UDP-2-acetamido-2,6-dideoxy-beta-L-arabino-hexos-4-ulose => UDP-4-amino-4,6-dideoxy-N-acetyl-beta-L-altrosamine. Reaction R09825. No gene is listed for this step.
3. UDP-4-amino-4,6-dideoxy-N-acetyl-beta-L-altrosamine => UDP-2,4-bis(acetamido)-2,4,6-trideoxy-beta-L-altropyranose. UDP-4-amino-4,6-dideoxy-N-acetyl-beta-L-altrosamine + Acetyl-CoA <=> UDP-2,4-bis(acetamido)-2,4,6-trideoxy-beta-L-altropyranose + CoA (R09842, EC 2.3.1.202). Catalysed by UDP-4-amino-4,6-dideoxy-N-acetyl-beta-L-altrosamine N-acetyltransferase: pseH (APORC_1982).
4. UDP-2,4-bis(acetamido)-2,4,6-trideoxy-beta-L-altropyranose => 2,4-Bis(acetamido)-2,4,6-trideoxy-beta-L-altropyranose. UDP-2,4-bis(acetamido)-2,4,6-trideoxy-beta-L-altropyranose + H2O <=> 2,4-Bis(acetamido)-2,4,6-trideoxy-beta-L-altropyranose + UDP (R09834, EC 3.6.1.57). Catalysed by UDP-2,4-diacetamido-2,4,6-trideoxy-beta-L-altropyranose hydrolase: pseG (APORC_1983).
5. 2,4-Bis(acetamido)-2,4,6-trideoxy-beta-L-altropyranose => Pseudaminic acid. 2,4-Bis(acetamido)-2,4,6-trideoxy-beta-L-altropyranose + Phosphoenolpyruvate + H2O <=> Pseudaminic acid + Orthophosphate (R09841, EC 2.5.1.97). Catalysed by pseudaminic acid synthase: pseI (APORC_1981).
6. Pseudaminic acid => CMP-pseudaminic acid. Pseudaminic acid + CTP <=> CMP-pseudaminic acid + Diphosphate (R09843, EC 2.7.7.81). Catalysed by pseudaminic acid cytidylyltransferase: pseF (APORC_1984).

Reaction sequence 5 (genes listed for only part of it):
1. D-Glucose 1-phosphate <=> CDP-glucose. CTP + D-Glucose 1-phosphate <=> Diphosphate + CDP-glucose (R00956, EC 2.7.7.33). Catalysed by glucose-1-phosphate cytidylyltransferase: APORC_0915.
2. CDP-glucose => CDP-4-dehydro-6-deoxy-D-glucose. CDP-glucose <=> CDP-4-dehydro-6-deoxy-D-glucose + H2O (R02426, EC 4.2.1.45). Catalysed by CDP-glucose 4,6-dehydratase: APORC_0916.
3. CDP-4-dehydro-6-deoxy-D-glucose => CDP-4-dehydro-3,6-dideoxy-D-glucose. CDP-4-dehydro-3,6-dideoxy-D-glucose + NAD+ + H2O <=> CDP-4-dehydro-6-deoxy-D-glucose + NADH + H+ (R03391, EC 1.17.1.1). Catalysed by CDP-4-dehydro-6-deoxyglucose reductase, E1: APORC_0918. Alternatively: CDP-4-dehydro-3,6-dideoxy-D-glucose + NADP+ + H2O <=> CDP-4-dehydro-6-deoxy-D-glucose + NADPH + H+ (R03392, EC 1.17.1.1). Catalysed by CDP-4-dehydro-6-deoxyglucose reductase, E1: APORC_0918.
4. CDP-4-dehydro-3,6-dideoxy-D-glucose => CDP-3,6-dideoxy-D-glucose. CDP-3,6-dideoxy-D-glucose + NADP+ <=> CDP-4-dehydro-3,6-dideoxy-D-glucose + NADPH + H+ (R04265, EC 1.1.1.342). Catalysed by CDP-paratose synthetase: APORC_0917.
5. CDP-3,6-dideoxy-D-glucose <=> CDP-3,6-dideoxy-D-mannose. Reaction R04266. No gene is listed for this step.

Reaction sequence 6 (genes listed for only part of it):
1. Sedoheptulose 7-phosphate <=> D-glycero-alpha-D-manno-Heptose 7-phosphate (R09769, EC 5.3.1.28). Catalysed by D-sedoheptulose 7-phosphate isomerase: gmhA.
2. D-glycero-alpha-D-manno-Heptose 7-phosphate => D-glycero-alpha-D-manno-Heptose 1,7-bisphosphate. Reaction R09770. No gene is listed for this step.
3. D-glycero-alpha-D-manno-Heptose 1,7-bisphosphate => D-glycero-alpha-D-manno-Heptose 1-phosphate. D-glycero-alpha-D-manno-Heptose 1,7-bisphosphate + H2O <=> D-glycero-alpha-D-manno-Heptose 1-phosphate + Orthophosphate (R09771, EC 3.1.3.83). Catalysed by D-glycero-D-manno-heptose 1,7-bisphosphate phosphatase: gmhB.
4. D-glycero-alpha-D-manno-Heptose 1-phosphate => GDP-D-glycero-alpha-D-manno-heptose. Reaction R09772. No gene is listed for this step.

Further reactions:
  D-Glucose 1-phosphate <=> UDP-glucose. UTP + D-Glucose 1-phosphate <=> Diphosphate + UDP-glucose (R00289, EC 2.7.7.9). Catalysed by UTP--glucose-1-phosphate uridylyltransferase: galU (APORC_0855).
  N-Acetyl-alpha-D-glucosamine 1-phosphate => UDP-N-acetyl-alpha-D-glucosamine. UTP + N-Acetyl-alpha-D-glucosamine 1-phosphate <=> Diphosphate + UDP-N-acetyl-alpha-D-glucosamine (R00416, EC 2.7.7.23). Catalysed by bifunctional UDP-N-acetylglucosamine pyrophosphorylase / glucosamine-1-phosphate N-acetyltransferase: glmU (APORC_1972).

Compounds on the reference map, across all species:
UDP-glucose; UDP-N-acetyl-alpha-D-glucosamine; GDP-mannose; D-Glucose 1-phosphate; CMP-N-acetylneuraminate; UDP-glucuronate; D-Ribulose 5-phosphate; UDP-N-acetyl-D-galactosamine; N-Acetylneuraminate; D-Mannose 6-phosphate; GDP-L-fucose; CDP-glucose; D-Mannose 1-phosphate; N-Acetyl-D-mannosamine; dTDP-4-dehydro-beta-L-rhamnose; dTDP-glucose; Ferricytochrome b5; Ferrocytochrome b5; D-Arabinose 5-phosphate; UDP-N-acetyl-D-mannosamine; 3-Deoxy-D-manno-octulosonate; CDP-4-dehydro-6-deoxy-D-glucose; GDP-4-dehydro-6-deoxy-D-mannose; CDP-abequose; UDP-L-rhamnose; UDP-L-iduronate; GDP-6-deoxy-D-talose; GDP-6-deoxy-D-mannose; dTDP-6-deoxy-beta-L-talose; dTDP-L-rhamnose; N-Glycoloyl-neuraminate; CDP-3,6-dideoxy-D-glucose; CDP-3,6-dideoxy-D-mannose; CMP-N-glycoloylneuraminate; UDP-4-dehydro-6-deoxy-D-glucose; CMP-3-deoxy-D-manno-octulosonate; N-Acetyl-D-mannosamine 6-phosphate; dTDP-4-amino-4,6-dideoxy-D-glucose; CDP-4-dehydro-3,6-dideoxy-D-glucose; dTDP-4-amino-4,6-dideoxy-D-galactose; 3-Deoxy-D-manno-octulosonate 8-phosphate; N-Acetyl-alpha-D-glucosamine 1-phosphate; UDP-N-acetyl-2-amino-2-deoxy-D-glucuronate; UDP-2-acetamido-4-dehydro-2,6-dideoxyglucose; UDP-2-acetamido-4-amino-2,4,6-trideoxy-alpha-D-glucose; Sedoheptulose 7-phosphate; dTDP-4-acetamido-4,6-dideoxy-D-glucose; UDP-N-acetyl-D-mannosaminouronate; N-Acetylneuraminate 9-phosphate; ADP-D-glycero-beta-D-manno-heptose; ADP-L-glycero-beta-D-manno-heptose; dTDP-D-fucose; D-glycero-beta-D-manno-Heptose 7-phosphate; D-glycero-beta-D-manno-Heptose 1-phosphate; D-glycero-beta-D-manno-Heptose 1,7-bisphosphate; dTDP-4-oxo-6-deoxy-D-glucose; dTDP-3-oxo-6-deoxy-D-glucose; dTDP-3-amino-3,6-dideoxy-D-glucose; UDP-N-acetyl-D-galactosaminuronic acid; UDP-L-Ara4N; UDP-L-Ara4FN; UDP-L-Ara4O; Undecaprenyl phosphate alpha-L-Ara4FN; Undecaprenyl phosphate alpha-L-Ara4N; CDP-4-dehydro-3,6-dideoxy-D-glucose epimer; CDP-ascarylose; UDP-4-keto-rhamnose; UDP-2,3-diacetamido-2,3-dideoxy-alpha-D-glucuronate; UDP-2,3-diacetamido-2,3-dideoxy-alpha-D-mannuronate; UDP-2-acetamido-2,6-dideoxy-beta-L-arabino-hexos-4-ulose; D-glycero-alpha-D-manno-Heptose 7-phosphate; D-glycero-alpha-D-manno-Heptose 1,7-bisphosphate; D-glycero-alpha-D-manno-Heptose 1-phosphate; GDP-D-glycero-alpha-D-manno-heptose; dTDP-3-amino-3,6-dideoxy-alpha-D-galactopyranose; dTDP-3-dehydro-6-deoxy-alpha-D-galactopyranose; UDP-4-amino-4,6-dideoxy-N-acetyl-beta-L-altrosamine; UDP-2,4-bis(acetamido)-2,4,6-trideoxy-beta-L-altropyranose; 2,4-Bis(acetamido)-2,4,6-trideoxy-beta-L-altropyranose; Pseudaminic acid; CMP-pseudaminic acid; dTDP-3-acetamido-3,6-dideoxy-alpha-D-galactopyranose; UDP-N,N'-diacetylbacillosamine; UDP-2-acetamido-3-amino-2,3-dideoxy-alpha-D-glucuronate; UDP-2-acetamido-2-deoxy-alpha-D-ribo-hex-3-uluronate; dTDP-4-acetamido-4,6-dideoxy-alpha-D-galactose; N,N'-Diacetyllegionaminate; CMP-N,N'-diacetyllegionaminate; 2,4-Diacetamido-2,4,6-trideoxy-D-mannopyranose; GDP-4-dehydro-3,6-dideoxy-alpha-D-mannose; GDP-beta-L-colitose; GDP-4-amino-4,6-dideoxy-alpha-D-mannose; GDP-4-acetamido-4,6-dideoxy-alpha-D-mannose; dTDP-alpha-D-fucofuranose; UDP-2-acetamido-2,6-dideoxy-beta-L-talose; UDP-2-acetamido-2,6-dideoxy-beta-L-lyxo-4-hexulose; UDP-N-acetyl-beta-L-fucosamine; 3-Deoxy-D-glycero-D-galacto-non-2-ulopyranosonate; 3-Deoxy-D-glycero-D-galacto-non-2-ulopyranosonate 9-phosphate; CMP-3-deoxy-D-glycero-D-galacto-non-2-ulopyranosonate; UDP-2-acetamido-2-deoxy-alpha-D-galacturonamide; UDP-2,3-dideoxy-2-acetamido-3-acetamidino-alpha-D-mannuronic acid; UDP-2-acetamido-4-(D-alanylamino)-2,4,6-trideoxy-alpha-D-glucopyranose; UDP-2-acetamido-4-(D-alanylamino)-2,4,6-trideoxy-alpha-D-mannopyranose; 2-Acetamido-4-(D-alanylamino)-2,4,6-trideoxy-D-mannopyranose; 5-N-Acetyl-7-N-(D-alanyl)-legionaminic acid; CMP-5-N-acetyl-7-N-(D-alanyl)-legionaminic acid; UDP-2,4-diacetamido-2,4,6-trideoxy-beta-L-idose; UDP-2,4-diacetamido-2,4,6-trideoxy-beta-L-gulose; 2,4-Diacetamido-2,4,6-trideoxy-beta-L-gulose; 5,7-Diacetamido-3,5,7,9-tetradeoxy-L-glycero-D-galacto-non-2-ulosonic acid; CMP-5,7-diacetamido-3,5,7,9-tetradeoxy-L-glycero-D-galacto-non-2-ulosonic acid; dTDP-3-acetamido-3,6-dideoxy-alpha-D-glucose; UDP-2-acetamido-2,6-dideoxy-beta-L-mannose; UDP-2-acetamido-2,6-dideoxy-beta-L-glucose; UDP-2-acetamido-2,6-dideoxy-alpha-D-galactose; UDP-2-acetamido-2,6-dideoxy-alpha-D-glucose; UDP-2,6-dideoxy-2-acetamidino-beta-L-galactose; UDP-4-amino-4,6-dideoxy-N-acetyl-beta-L-idosamine; GDP-N-formyl-alpha-D-perosamine; UDP-2-acetamido-4-amino-2,4,6-trideoxy-D-galactose; UDP-2-acetamido-2-deoxy-L-altruronic acid; UDP-N-acetyl-alpha-D-xylosamine; UDP-yelosamine

This pathway is O-Antigen nucleotide sugar biosynthesis - Arcobacter porcinus.
KEGG pathway apoc00541
Class: Metabolism > Glycan biosynthesis and metabolism

Modules complete in this genome:
  CMP-KDO biosynthesis, ribulose-5P => CMP-KDO (M00063)
  ADP-LDmanHep biosynthesis, sedoheptulose-7P => ADP-LDmanHep (M00064)
  dTDP-L-Rha biosynthesis, Glc-1P => dTDP-L-Rha (M00793)

Related pathways:
  Pentose phosphate pathway; Fructose and mannose metabolism; Amino sugar and nucleotide sugar metabolism; Lipopolysaccharide biosynthesis
